AGORA2 Sulfolobus solfataricus P2: Nucleotide interconversion
Organism: Sulfolobus solfataricus P2
44 reactions and 20 genes.

- AMP + ATP <-> 2 ADP in the cytosol. Adenylate Kinase (EC 2.7.4.3), encoded by 273057.1.628_18.peg.
- AMP + GTP <-> ADP + GDP in the cytosol. Adentylate Kinase (GTP) (EC 2.7.4.10, 2.7.4.4), encoded by 273057.1.628_18.peg.
- ATP -> 3,5-cyclic AMP(1-) + Diphosphate in the cytosol. Adenylate Cyclase (EC 4.6.1.1), encoded by g.637.peg.1539 or g.637.peg.1539.
- ADPribose + H2O -> AMP + 2 H+ + alpha-D-Ribose 5-phosphate in the cytosol. ADPribose Diphosphatase (EC 3.6.1.13), encoded by g.637.peg.1303 or g.637.peg.989.
- L-aspartate + GTP + IMP -> N6-(1,2-Dicarboxyethyl)-AMP + GDP + 2 H+ + phosphate in the cytosol. Adenylosuccinate Synthase (EC 6.3.4.4), encoded by 273057.1.216.peg.
- H2O + adenosine 3,5-bismonophosphate(4-) -> AMP + phosphate in the cytosol. 3, 5-Bisphosphate Nucleotidase (EC 3.1.3.7, 3.1.3.97), no gene assigned.
- ATP + CMP <-> ADP + CDP in the cytosol. Cytidylate Kinase (CMP) (EC 2.7.4.14, 2.7.4.25), encoded by g.637.peg.2062.
- AMP + CTP <-> ADP + CDP in the cytosol. adenylate kinase (CTP), encoded by 273057.1.628_18.peg.
- ATP + CDP <-> ADP + CTP in the cytosol. Nucleoside-Diphosphate Kinase (ATP:CDP) (EC 2.7.4.6), encoded by g.637.peg.1565.
- CTP + H2O + H+ -> Ammonium + UTP in the cytosol. dCTP deaminase (EC 3.5.4.13), encoded by g.637.peg.891 or g.637.peg.1977.
- ATP + Ammonium + UTP -> ADP + CTP + 2 H+ + phosphate in the cytosol. CTP Synthase (NH3) (EC 6.3.4.2), encoded by g.637.peg.339 or g.637.peg.2365.
- CTP + Reduced thioredoxin -> dCTP + H2O + Oxidized thioredoxin in the cytosol. ribonucleoside-triphosphate reductase (CTP) (EC 1.17.4.2), no gene assigned.
- AMP + dCTP <-> ADP + dCDP in the cytosol. adenylate kinase (dCTP), encoded by 273057.1.628_18.peg.
- ATP + dCMP <-> ADP + dCDP in the cytosol. Cytidylate Kinase (dCMP) (EC 2.7.4.13, 2.7.4.14, 2.7.4.25), encoded by g.637.peg.2062.
- ATP + dCDP <-> ADP + dCTP in the cytosol. Nucleoside-Diphosphate Kinase (ATP:dCDP) (EC 2.7.4.6), encoded by g.637.peg.1565.
- dCTP + H2O + H+ -> dUTP + Ammonium in the cytosol. dCTP deaminase (EC 3.5.4.13), encoded by g.637.peg.891 or g.637.peg.1977.
- AMP + dUTP <-> ADP + dUDP in the cytosol. adenylate kinase (dUTP), encoded by 273057.1.628_18.peg.
- ATP + dUDP <-> ADP + dUTP in the cytosol. Nucleoside-Diphosphate Kinase (ATP:dUDP) (EC 2.7.4.6), encoded by g.637.peg.1565.
- ATP + UDP <-> ADP + UTP in the cytosol. Nucleoside-Diphosphate Kinase (ATP:UDP) (EC 2.7.4.6), encoded by 273057.1.204_16.peg.
- AMP + UTP <-> ADP + UDP in the cytosol. Uridine triphosphate:AMP phosphotransferase (EC 2.7.4.10), encoded by 273057.1.628_18.peg.
- ATP + dTMP -> ADP + dTDP in the cytosol. DTMP Kinase (EC 2.7.4.12, 2.7.4.13, 2.7.4.9), encoded by g.637.peg.514 or g.637.peg.2976.
- AMP + dTTP <-> ADP + dTDP in the cytosol. adenylate kinase (dTTP), encoded by 273057.1.628_18.peg.
- ATP + dTDP <-> ADP + dTTP in the cytosol. Nucleoside-Diphosphate Kinase (ATP:dTDP) (EC 2.7.4.6), encoded by g.637.peg.1565.
- Deoxyuridine + phosphate <-> 2-Deoxy-D-ribose 1-phosphate + uracil in the cytosol. Deoxyuridine Phosphorylase (EC 2.4.2.1, 2.4.2.2, 2.4.2.3, 2.4.2.4), encoded by g.637.peg.1557.
- Guanosine + H2O -> Guanine + D-ribose in the cytosol. Guanosine ribohydrolase (EC 3.2.2.1), encoded by g.637.peg.2523 or g.637.peg.1345.
- H2O + IMP + NAD+ -> H+ + NADH + Xanthosine 5-phosphate in the cytosol. IMP Dehydrogenase (EC 1.1.1.205), encoded by 273057.1.2224_21.peg.
- H2O + Inosine -> Hypoxanthine + D-ribose in the cytosol. Inosine hydrolase (EC 3.2.2.8), encoded by g.637.peg.1345 or g.637.peg.2523.
- ATP + GDP <-> ADP + GTP in the cytosol. Nucleoside-Diphosphate Kinase (ATP:GDP) (EC 2.7.4.6), encoded by g.637.peg.1565.
- Adenosine + phosphate <-> Adenine + alpha-D-Ribose 1-phosphate in the cytosol. Purine-Nucleoside Phosphorylase (Adenosine) (EC 2.4.2.1), encoded by g.637.peg.1557.
- phosphate + xanthosine <-> alpha-D-Ribose 1-phosphate + Xanthine in the cytosol. Purine-Nucleoside Phosphorylase (Xanthosine) (EC 2.4.2.-, 2.4.2.1), encoded by g.637.peg.1557.
- ADP + Reduced thioredoxin -> dADP + H2O + Oxidized thioredoxin in the cytosol. Ribonucleoside-Diphosphate Reductase (ADP) (EC 1.17.4.1), no gene assigned.
- AMP + dATP <-> ADP + dADP in the cytosol. adenylate kinase (dATP), encoded by 273057.1.628_18.peg.
- dATP + GMP <-> dADP + GDP in the cytosol. guanylate kinase (GMPdATP) (EC 2.7.4.8), no gene assigned.
- ATP + dADP <-> ADP + dATP in the cytosol. Nucleoside-Diphosphate Kinase (ATP:dADP) (EC 2.7.4.6), encoded by g.637.peg.1565.
- ATP + UMP <-> ADP + UDP in the cytosol. UMP Kinase (EC 2.7.4.14, 2.7.4.22, 2.7.4.4), encoded by 273057.1.peg.883.
- ATP + dUMP -> ADP + dUDP in the cytosol. uridylate kinase dUMP (EC 2.7.4.22), no gene assigned.
- ATP + Deoxyguanosine -> ADP + dGMP + H+ in the cytosol. ATP:Deoxyguanosine 5-Phosphotransferase (EC 2.7.1.113), no gene assigned.
- ATP + dGMP <-> ADP + dGDP in the cytosol. Deoxyguanylate Kinase (dGMP:ATP) (EC 2.7.4.12, 2.7.4.13, 2.7.4.8), no gene assigned.
- AMP + dGTP <-> ADP + dGDP in the cytosol. adenylate kinase (dGTP), encoded by 273057.1.628_18.peg.
- ATP + dGDP <-> ADP + dGTP in the cytosol. Nucleoside-Diphosphate Kinase (ATP:dGDP) (EC 2.7.4.6), encoded by g.637.peg.1565.
- Guanosine + H2O + H+ <-> Ammonium + xanthosine in the cytosol. Guanosine Aminohydrolase (EC 3.5.4.15), encoded by g.637.peg.2787.
- H2O + xanthosine -> D-ribose + Xanthine in the cytosol. Xanthosine hydrolase (EC 3.2.2.8), encoded by g.637.peg.1345 or g.637.peg.2523.
- Cytidine + ITP(3-) -> CMP + H+ + IDP(3-) in the cytosol. ITPcytidine 5-phosphotransferase (EC 2.7.4.14), encoded by g.637.peg.2062.
- ATP + IDP(3-) <-> ADP + ITP(3-) in the cytosol. Nucleoside-Diphosphate Kinase (ATP:IDP) (EC 2.7.4.6), encoded by g.637.peg.1565.